Starch and sucrose metabolism in unclassified Ruminococcaceae (metagenomic species pangenome msp_0624)
Subsystem of Gut microbiome atlas model msp_0624, a genome-scale metabolic model of unclassified Ruminococcaceae (metagenomic species pangenome msp_0624). It holds 14 reactions.
The model file names no subsystems; reactions are grouped by the subsystem or pathway that their identifiers have in BiGG, VMH, KEGG or MetaCyc, so a group may be only a fragment of its pathway.

- H2O + CELB → 2 beta-D-Glucose in the cytosol. beta-D-Glucoside glucohydrolase (EC 3.2.1.21), no gene assigned.
- H2O + CELB → 2 D-Glucose in the cytosol. 1,4-beta-D-Glucan glucohydrolase (EC 3.2.1.74, 3.2.1.21), no gene assigned.
- Maltose + Amylotriose ⇌ D-Glucose + Maltotetraose in the cytosol. Amylomaltase (maltotriose) (EC 2.4.1.25), no gene assigned.
- Maltose + Maltotetraose ⇌ D-Glucose + Maltopentaose in the cytosol. Amylomaltase (maltotetraose) (EC 2.4.1.25), no gene assigned.
- Maltose + Maltopentaose ⇌ D-Glucose + Maltohexaose in the cytosol. Amylomaltase (maltopentaose) (EC 2.4.1.25), no gene assigned.
- UDPglucuronate ⇌ UDPgalacturonate in the cytosol. UDPglucuronate 4-epimerase (EC 5.1.3.6), no gene assigned.
- beta-D-Glucose 1-phosphate ⇌ beta-D-Glucose 6-phosphate in the cytosol. beta-D-Glucose 1-phosphate 1,6-phosphomutase (EC 5.4.2.6), no gene assigned.
- H2O + 6-Phosphosucrose → D-glucose-6-phosphate + D-Fructose in the cytosol. Sucrose 6-phosphate fructohydrolase (EC 3.2.1.26), no gene assigned.
- Phosphate + H+ + Starch ⇌ Glucose-1-phosphate + Amylose in the cytosol. 1,4-alpha-D-Glucan:orthophosphate alpha-D-glucosyltransferase (EC 2.4.1.1), no gene assigned.
- ATP + Glucose-1-phosphate ⇌ PPi + ADPglucose in the cytosol. ATP:alpha-D-glucose-1-phosphate adenyltransferase (EC 2.7.7.27), no gene assigned.
- H2O + D-Glucoside → D-Glucose + ROH in the cytosol. D-Glucoside glucohydrolase (EC 3.2.1.21), no gene assigned.
- Starch → 4 D-Glucose + Maltose in the cytosol. 1,4-alpha-D-Glucan maltohydrolase (EC 3.2.1.2), no gene assigned.
- H2O + Maltose → 2 D-Glucose in the cytosol. alpha-D-Glucoside glucohydrolase (EC 3.2.1.20), no gene assigned.
- Maltose ⇌ TRHL in the cytosol. Maltose alpha-D-glucosylmutase (EC 5.4.99.16), no gene assigned.